Organism: Metarhizium rileyi. Proteins placed by automatic annotation (unreviewed entries).

Member. Genes: NOR_02897 (A0A167G4G8)
  ATP + H2O = ADP + phosphate + H(+) [RHEA:13065]
Other members. Genes: MEF1 (NOR_07158, A0A166Z1U8)

Pathway: polypeptide chain elongation (protein biosynthesis) in Metarhizium rileyi.
